Phytohormone action > jasmonic acid > perception and signal transduction > receptor complex
Digitaria exilis, MapMan bin assignment (PLAZA 5.0)

Identifier: 11.7.2.1
Parent bin: Phytohormone action > jasmonic acid > perception and signal transduction
Child terms with annotated genes: Phytohormone action > jasmonic acid > perception and signal transduction > receptor complex > component COI (6); Phytohormone action > jasmonic acid > perception and signal transduction > receptor complex > component JAZ (7)

Phytohormone action > jasmonic acid > perception and signal transduction > receptor complex > component COI (6):
- Dexi9B01G0039470
- Dexi5B01G0032960
- Dexi9A01G0040380
- Dexi5A01G0032860
- Dexi3A01G0022270
- Dexi3B01G0022990

Phytohormone action > jasmonic acid > perception and signal transduction > receptor complex > component JAZ (7):
Dexi2A01G0033140, Dexi6B01G0016530, Dexi9A01G0024410, Dexi2B01G0031970, Dexi9B01G0031840, Dexi9A01G0033050, Dexi9B01G0023740
